IMP biosynthesis via salvage pathway in Poecile atricapillus

Class: Purine metabolism. Proteins placed by automatic annotation (unreviewed entries).

Sub-pathway: IMP from hypoxanthine
Step 1 of 1: hypoxanthine phosphoribosyltransferase (EC 2.4.2.8). Genes: Prtfdc1 (POEATR_R13907, A0A7K7Q9Y8)
  IMP + diphosphate = hypoxanthine + 5-phospho-alpha-D-ribose 1-diphosphate [RHEA:17973]
Step 1 of 1: hypoxanthine phosphoribosyltransferase (EC 2.4.2.8). Genes: Hprt1 (POEATR_R06919, A0A7K7QJ73)
  GMP + diphosphate = guanine + 5-phospho-alpha-D-ribose 1-diphosphate [RHEA:25424]
  IMP + diphosphate = hypoxanthine + 5-phospho-alpha-D-ribose 1-diphosphate [RHEA:17973]

Not placed at a step:
Other members. Genes: Ampd3 (POEATR_R02302, A0A7K7QMF5), Ampd2_0 (POEATR_R14466, A0A7K7QZM7), Ampd1 (POEATR_R01031, A0A7K7R5Z8)
